Phosphatidylinositol phosphate biosynthesis in Donacobius atricapilla

Class: Phospholipid metabolism. Proteins placed by automatic annotation (unreviewed entries).

Member: phosphatidylinositol-4,5-bisphosphate 3-kinase (EC 2.7.1.153); non-specific serine/threonine protein kinase (EC 2.7.11.1); phosphatidylinositol 3-kinase (EC 2.7.1.137); phosphatidylinositol-4-phosphate 3-kinase (EC 2.7.1.154). Genes: Pik3cg (DONATR_R10049, A0A851J1C5)
  a 1,2-diacyl-sn-glycero-3-phospho-(1D-myo-inositol-4,5-bisphosphate) + ATP = a 1,2-diacyl-sn-glycero-3-phospho-(1D-myo-inositol-3,4,5-trisphosphate) + ADP + H(+) [RHEA:21292]
  L-seryl-[protein] + ATP = O-phospho-L-seryl-[protein] + ADP + H(+) [RHEA:17989]
  a 1,2-diacyl-sn-glycero-3-phospho-(1D-myo-inositol) + ATP = a 1,2-diacyl-sn-glycero-3-phospho-(1D-myo-inositol-3-phosphate) + ADP + H(+) [RHEA:12709]
  a 1,2-diacyl-sn-glycero-3-phospho-(1D-myo-inositol 4-phosphate) + ATP = a 1,2-diacyl-sn-glycero-3-phospho-(1D-myo-inositol-3,4-bisphosphate) + ADP + H(+) [RHEA:18373]
Member: phosphatidylinositol-4,5-bisphosphate 3-kinase (EC 2.7.1.153); phosphatidylinositol 3-kinase (EC 2.7.1.137). Genes: Pik3cd (DONATR_R09186, A0A851IUJ7)
  a 1,2-diacyl-sn-glycero-3-phospho-(1D-myo-inositol-4,5-bisphosphate) + ATP = a 1,2-diacyl-sn-glycero-3-phospho-(1D-myo-inositol-3,4,5-trisphosphate) + ADP + H(+) [RHEA:21292]
  1-octadecanoyl-2-(5Z,8Z,11Z,14Z)-eicosatetraenoyl-sn-glycero-3-phospho-1D-myo-inositol 4,5-bisphosphate + ATP = 1-octadecanoyl-2-(5Z,8Z,11Z,14Z-eicosatetraenoyl)-sn-glycero-3-phospho-(1D-myo-inositol 3,4,5-triphosphate) + ADP + H(+) [RHEA:43396]
  a 1,2-diacyl-sn-glycero-3-phospho-(1D-myo-inositol) + ATP = a 1,2-diacyl-sn-glycero-3-phospho-(1D-myo-inositol-3-phosphate) + ADP + H(+) [RHEA:12709]
